Glutathione biosynthesis in Thiospirillum jenense

Class: Sulfur metabolism. Proteins placed by automatic annotation (unreviewed entries).

Sub-pathway: glutathione from L-cysteine and L-glutamate
Step 1 of 2: glutamate--cysteine ligase (EC 6.3.2.2). Genes: gshA (HUK38_13270, A0A839HJU6)
  L-cysteine + L-glutamate + ATP = gamma-L-glutamyl-L-cysteine + ADP + phosphate + H(+) [RHEA:13285]
Step 2 of 2: glutathione synthase (EC 6.3.2.3). Genes: gshB (HUK38_02990, A0A839H5G4)
  gamma-L-glutamyl-L-cysteine + glycine + ATP = glutathione + ADP + phosphate + H(+) [RHEA:13557]
